Organism: Nyctibius bracteatus. Proteins placed by automatic annotation (unreviewed entries).

Sub-pathway: L-cysteine from L-homocysteine and L-serine
Step 2 of 2: cystathionine gamma-lyase (EC 4.4.1.1); homocysteine desulfhydrase (EC 4.4.1.2). Genes: Cth (NYCBRA_R06417, A0A7K8STT0)
  L,L-cystathionine + H2O = 2-oxobutanoate + L-cysteine + NH4(+) [RHEA:14005]
  L-cysteine + H2O = hydrogen sulfide + pyruvate + NH4(+) + H(+) [RHEA:24931]
  L-homocysteine + H2O = 2-oxobutanoate + hydrogen sulfide + NH4(+) + H(+) [RHEA:14501]
  L-homoserine = 2-oxobutanoate + NH4(+) [RHEA:24923]
  L-selenocystathionine + H2O = L-selenocysteine + 2-oxobutanoate + NH4(+) [RHEA:31151]

Pathway: L-cysteine biosynthesis (amino-acid biosynthesis) in Nyctibius bracteatus.
